A KEGG organism pathway
Organism: Salisediminibacterium beveridgei (Prokaryotes > Bacteria > Bacilli > Salisediminibacterium)
Projected from a reference pathway through KEGG orthologs, so not all of it need apply to this organism.

Genes
  lytC (BBEV_0305): N-acetylmuramoyl-L-alanine amidase [K01448; EC 3.5.1.28]
  BBEV_0374: N-acetylmuramoyl-L-alanine amidase [K01448; EC 3.5.1.28]
  BBEV_0372: Serine protease precursor MucD/AlgY associated with sigma factor RpoE [K04771; EC 3.4.21.107]
  degQ (BBEV_1593): putative periplasmic serine protease do/hhoA-like [K04771; EC 3.4.21.107]

This pathway is Cationic antimicrobial peptide (CAMP) resistance - Salisediminibacterium beveridgei.
KEGG pathway bbev01503
Class: Human Diseases > Drug resistance: antimicrobial
